Glyoxylate and dicarboxylate metabolism in unclassified Acidaminococcus (metagenomic species pangenome msp_1277)
Subsystem of Gut microbiome atlas model msp_1277, a genome-scale metabolic model of unclassified Acidaminococcus (metagenomic species pangenome msp_1277). It holds 10 reactions.
The model file names no subsystems; reactions are grouped by the subsystem or pathway that their identifiers have in BiGG, VMH, KEGG or MetaCyc, so a group may be only a fragment of its pathway.

1. Formate:NAD+ oxidoreductase (rxn00371), EC 1.2.1.2
   NAD + Formate -> NADH + CO2  (cytosol)

2. glycine synthase (rxn00908), EC 2.1.2.10
   NAD + Glycine + Tetrahydrofolate <-> NADH + CO2 + NH3 + 5-10-Methylenetetrahydrofolate  (cytosol)

3. 2-Phosphoglycolate phosphohydrolase (rxn00980), EC 3.1.3.18
   H2O + 2-Phosphoglycolate -> Phosphate + H+ + Glycolate  (cytosol)

4. (S)-2-Hydroxy-acid:oxygen 2-oxidoreductase (rxn00333), EC 1.1.3.15
   O2 + Glycolate -> H2O2 + Glyoxalate  (cytosol)

5. Glycolate:NAD+ oxidoreductase (rxn00512), EC 1.1.1.26, 1.1.1.29
   NADH + Glyoxalate + H+ -> NAD + Glycolate  (cytosol)

6. (R)-Glycerate:NAD+ oxidoreductase (rxn01280), EC 1.1.1.60
   NADH + H+ + Tartronate semialdehyde -> NAD + Glycerate  (cytosol)

7. (R)-Glycerate:NADP+ oxidoreductase (rxn01281), EC 1.1.1.60
   NADPH + H+ + Tartronate semialdehyde -> NADP + Glycerate  (cytosol)

8. meso-Tartaric acid:NAD+ oxidoreductase (rxn01847), EC 1.1.1.93
   NADH + H+ + Oxaloglycolate -> NAD + meso-Tartrate  (cytosol)

9. tartrate dehydrogenase (rxn04143), EC 1.1.1.93
   NADH + H+ + Oxaloglycolate -> NAD + Tartrate  (cytosol)

10. (R,R)-Tartrate hydro-lyase (rxn00245), EC 4.2.1.32, 4.2.1.81
   Tartrate -> H2O + Oxaloacetate  (cytosol)